# Nucleotide excision repair - Sulfobacillus acidophilus TPY
KEGG pathway say03420
Organism: Sulfobacillus acidophilus TPY (Prokaryotes > Bacteria > Clostridia > Sulfobacillus)
Genes are placed on KEGG's reference pathway by orthology. The organism may not use every step.
Class: Genetic Information Processing > Replication and repair

## Genes
ligA (TPY_0983): NAD-dependent DNA ligase [K01972; EC 6.5.1.2]
polA (TPY_1056): DNA polymerase I [K02335; EC 2.7.7.7]
TPY_0067: hypothetical protein [K03657; EC 5.6.2.4]
uvrD (TPY_0982): ATP-dependent DNA helicase PcrA [K03657; EC 5.6.2.4]
uvrA (TPY_0847): excinuclease ABC subunit A [K03701]
uvrB (TPY_0846): excinuclease ABC subunit B [K03702]
uvrC (TPY_0848): excinuclease ABC subunit C [K03703]
mfd (TPY_0198): transcription-repair coupling factor [K03723; EC 5.6.2.4]
TPY_2445: DEAD\/DEAH box helicase-like protein [K10843; EC 5.6.2.4]
